MapMan bin: Photosynthesis > photophosphorylation > photosystem II > LHC-II complex > component LHCb6
Species: Spirodela polyrhiza
Database: MapMan bin assignment (PLAZA 5.0)
Identifier: 1.1.1.1.4
Parent bin: Photosynthesis > photophosphorylation > photosystem II > LHC-II complex

Genes assigned to this bin (1):
- Spipo4G0013000
